A KEGG organism pathway
Organism: Halopseudomonas pelagia (Prokaryotes > Bacteria > other Gammaproteobacteria > Halopseudomonas)
The steps and any description are KEGG's general ones. This genome's genes are matched to them by orthology.

Genes:
- EAO82_11820: peptidylprolyl isomerase A [K03767; EC 5.2.1.8]

Name of this pathway: Viral life cycle - HIV-1 - Halopseudomonas pelagia
KEGG pathway hpeg03250
Class: Genetic Information Processing > Information processing in viruses
